Organism: Zea mays

Ligands in cell-cell communication lists:
A0A3L6E0R9: listed by PlantPhoneDB; from orthologs
A0A3L6E9U5: listed by PlantPhoneDB; from orthologs
B6SZZ2: listed by PlantPhoneDB; from orthologs
LOC100191217: listed by PlantPhoneDB; from orthologs

Receptor: A0A1Q1BWL2